Coenzyme metabolism > chlorophyll metabolism > chlorophyll biosynthesis > de novo phytyl-diphosphate biosynthesis
Phyllostachys edulis, MapMan bin assignment (PLAZA 5.0)

Identifier: 7.13.1.8
Parent bin: Coenzyme metabolism > chlorophyll metabolism > chlorophyll biosynthesis
Child terms with annotated genes: Coenzyme metabolism > chlorophyll metabolism > chlorophyll biosynthesis > de novo phytyl-diphosphate biosynthesis > geranylgeranyl reductase (CHLP) (3)

Coenzyme metabolism > chlorophyll metabolism > chlorophyll biosynthesis > de novo phytyl-diphosphate biosynthesis > geranylgeranyl reductase (CHLP) (3):
- PH02Gene01049
- PH02Gene42150
- PH02Gene49842
